Biotin biosynthesis in Corynebacterium wankanglinii

Class: Cofactor biosynthesis. Proteins placed by automatic annotation (unreviewed entries).

Sub-pathway: 7,8-diaminononanoate from 8-amino-7-oxononanoate (SAM route)
Step 1 of 1: adenosylmethionine--8-amino-7-oxononanoate transaminase (EC 2.6.1.62). Genes: bioA (HMA55_06035, A0A7H0KBP6)
  (8S)-8-amino-7-oxononanoate + S-adenosyl-L-methionine = S-adenosyl-4-methylsulfanyl-2-oxobutanoate + (7R,8S)-7,8-diammoniononanoate [RHEA:16861]

Sub-pathway: biotin from 7,8-diaminononanoate
Step 1 of 2: dethiobiotin synthase (EC 6.3.3.3). Genes: bioD (HMA55_06040, A0A7H0KBP7)
  (7R,8S)-7,8-diammoniononanoate + CO2 + ATP = (4R,5S)-dethiobiotin + ADP + phosphate + 3 H(+) [RHEA:15805]
Step 2 of 2: biotin synthase (EC 2.8.1.6). Genes: bioB (HMA55_02745, A0A7V8UT62)
  (4R,5S)-dethiobiotin + (sulfur carrier)-SH + 2 reduced [2Fe-2S]-[ferredoxin] + 2 S-adenosyl-L-methionine = (sulfur carrier)-H + biotin + 2 5'-deoxyadenosine + 2 L-methionine + 2 oxidized [2Fe-2S]-[ferredoxin] [RHEA:22060]
